Ubiquinone and other terpenoid-quinone biosynthesis in Candidatus Soleaferrea massiliensis AP7
Subsystem of AGORA2 Candidatus Soleaferrea massiliensis AP7, a genome-scale metabolic model of Candidatus Soleaferrea massiliensis AP7, version 2.01. It holds 13 reactions and 1 gene.

reaction | equation | compartment | EC | gene rule | PMID
HBZOPT: Hydroxybenzoate octaprenyltransferase | 4-hydroxybenzoate + all-trans-Octaprenyl diphosphate -> 3-Octaprenyl-4-hydroxybenzoate + Diphosphate | cytosol | 2.5.1.39 | - | -
OPHBDC: Octaprenyl-hydroxybenzoate decarboxylase | 3-Octaprenyl-4-hydroxybenzoate + H+ -> 2-Octaprenylphenol + CO2 | cytosol | 4.1.1.- | - | -
OPHHX3: 2-Octaprenylphenol hydroxylase (anaerobic) | 2-Octaprenylphenol + 2 ATP + 3 H2O + NAD+ -> 2-Octaprenyl-6-hydroxyphenol + 2 ADP + 3 H+ + NADH + 2 phosphate | cytosol | - | - | -
OHPHM: 2-octaprenyl-6-hydroxyphenol methylase | 2-Octaprenyl-6-hydroxyphenol + S-Adenosyl-L-methionine -> 2-Octaprenyl-6-methoxyphenol + S-Adenosyl-L-homocysteine + H+ | cytosol | 2.1.1.222, 2.1.1.64 | - | -
OMPHHX3: 2-octaprenyl-6-methoxyphenol hydroxylase (anaerobic) | 2-Octaprenyl-6-methoxyphenol + 2 ATP + 3 H2O + NAD+ -> 2-Octaprenyl-6-methoxy-1,4-benzoquinol + 2 ADP + 3 H+ + NADH + 2 phosphate | cytosol | 1.14.13.- | - | -
OMBZLM: 2-Octaprenyl-6-methoxy-benzoquinol methylase | 2-Octaprenyl-6-methoxy-1,4-benzoquinol + S-Adenosyl-L-methionine -> 2-Octaprenyl-3-methyl-6-methoxy- 1,4-benzoquinol + S-Adenosyl-L-homocysteine + H+ | cytosol | 2.1.1.201 | - | -
OMMBLHX3: 2-Octaprenyl-3-methyl-6-methoxy-1,4-benzoquinol hydroxylase (anaerobic) | 2-Octaprenyl-3-methyl-6-methoxy- 1,4-benzoquinol + 2 ATP + 3 H2O + NAD+ -> 2-Octaprenyl-3-methyl-5-hydroxy-6-methoxy-1,4-benzoquinol + 2 ADP + 3 H+ + NADH + 2 phosphate | cytosol | 1.14.13.- | - | -
DMQMT: 3-Dimethylubiquinonol 3-methyltransferase | 2-Octaprenyl-3-methyl-5-hydroxy-6-methoxy-1,4-benzoquinol + S-Adenosyl-L-methionine -> S-Adenosyl-L-homocysteine + H+ + Ubiquinol-8 | cytosol | 2.1.1.64 | - | -
AMMQT7rev: S-adenosylmethione:2-demthylmenaquinone methyltransferase (menaquinone 7), reversed | S-Adenosyl-L-homocysteine + H+ + Menaquinone 7 -> 2-Demethylmenaquinone 7 + S-Adenosyl-L-methionine | cytosol | 2.1.1.163 | - | -
DHNAOT7: 1,4-dihydroxy-2-naphthoate polyprenyltransferase | 2-Demethylmenaquinone 7 + CO2 + NADH + Diphosphate -> 1,4-Dihydroxy-2-naphthoate + all-trans-Heptaprenyl diphosphate + NAD+ | cytosol | 2.5.1.74 | - | -
DHNAOT4: 1,4-dihydroxy-2-naphthoate octaprenyltransferase | 1,4-Dihydroxy-2-naphthoate + H+ + all-trans-Octaprenyl diphosphate -> 2-Demethylmenaquinol 8 + CO2 + Diphosphate | cytosol | 2.5.1.74 | - | -
AMMQT8: S-adenosylmethione:2-demthylmenaquinone methyltransferase (menaquinone 8) | 2-Demethylmenaquinone 8 + S-Adenosyl-L-methionine -> S-Adenosyl-L-homocysteine + H+ + Menaquinone 8 | cytosol | - | BN348_RS08380 | -
PHYQS: 2-heptaprenyl-1,4-naphthoquinone methyltransferase (EC 2.1.1.163) | S-Adenosyl-L-methionine + Demethylphylloquinone <-> S-Adenosyl-L-homocysteine + H+ + phylloquinone | cytosol | 2.1.1.- | BN348_RS08380 | -